# TMEM94
Organism: Homo sapiens

Predicted complexes listed under this subunit:
- TMEM94, C2CD5 [hu.MAP]
- TMEM94, RGS9BP [hu.MAP3]
- TMEM94, RGS9BP, OR4N2 [hu.MAP3]
- FIBP, TMEM94, C2CD5, CABLES2 [hu.MAP3]
- AVPR1B, TMEM94, PPP4R4, RGS9BP, OR4N2 [hu.MAP3]